# Shigellosis - Mustela nigripes (black-footed ferret)
KEGG pathway mnp05131
Organism: Mustela nigripes (black-footed ferret) (Eukaryotes > Animals > Mammals > Carnivora)
Genes are placed on KEGG's reference pathway by orthology. The organism may not use every step.
Class: Human Diseases > Infectious disease: bacterial

Shigellosis, or bacillary dysentery, is an intestinal infection caused by Shigella, a genus of enterobacteria. Shigella are potential food-borne pathogens that are capable of colonizing the intestinal epithelium by exploiting epithelial-cell functions and circumventing the host innate immune response. During basolateral entry into the host-cell cytoplasm, Shigella deliver a subset of effectors into the host cells through the type III secretion system. The effectors induce membrane ruffling through the stimulation of the Rac1-WAVE-Arp2/3 pathway, enabling bacterial entry into the epithelial cells. During multiplication within the cells, Shigella secrete another subset of effectors. VirG induces actin polymerization at one pole of the bacteria, allowing the bacteria to spread intracellularly and to infect adjacent cells. OspF, OspG and IpaH(9.8) downregulate the production of proinflammatory cytokines such as IL-8, helping bacteria circumvent the innate immune response.

Interactions and regulation (reference wiring, genes placed by orthology):
* The complex of VCL + TLN2/TLN1 activates ACTG1/ACTB.
* The complex of ITGA5 + ITGB1 activates SRC and PTK2.
* The complex of ITGA5 + ITGB1 binds ACTN1/ACTN4, ILK and TLN2/TLN1.
* TLN2/TLN1 binds VCL.
* ILK activates ACTG1/ACTB.
* ACTN1/ACTN4 activates ACTG1/ACTB.
* PTK2 binds TLN2/TLN1.
* PTK2 activates HCLS1/CTTN, the complex of BCAR1 + CRK/CRKL and PXN by phosphorylation.
* PTK2 indirectly activates RHOA.
* RHOA activates DIAPH1 and ROCK1/ROCK2.
* DIAPH1 indirectly activates ACTG1/ACTB.
* ROCK1/ROCK2 activates MYL2 group (MYL2, MYL5, MYL7, MYL9, MYL10, MYL11, 132009910 [MYL12], 132017265 [MYL12], 132023504 [MYL12], 132023505 [MYL12]) by phosphorylation.
* MYL2 group indirectly activates ACTG1/ACTB.
* PXN activates the complex of BCAR1 + CRK/CRKL.
* PXN indirectly activates CDC42/132000635 [CDC42]/132017383 [CDC42].
* The complex of BCAR1 + CRK/CRKL activates ELMO1/ELMO2.
* HCLS1/CTTN activates CRK/CRKL and ACTR2 group (ACTR2, ACTR3, ACTR3B, ARPC5L, ARPC5, ARPC4, ARPC3, ARPC1B, ARPC1A, ARPC2).
* ACTR2 group activates ACTG1/ACTB.
* SRC binds TLN2/TLN1.
* SRC activates HCLS1/CTTN, the complex of BCAR1 + CRK/CRKL and PXN by phosphorylation.
* SRC indirectly activates RHOA.
* The complex of DOCK1 + ELMO1/ELMO2 activates RAC1.
* RAC1 activates WASF1/WASF2.
* WASF1/WASF2 activates ACTR2 group.
* CDC42/132000635 [CDC42]/132017383 [CDC42] binds WASL.
* WASL activates ACTR2 group.
* WASL binds VCL.
* VCL binds PFN1 group (PFN1, PFN2, PFN4, PFN3).
* 1-Phosphatidyl-1D-myo-inositol 5-phosphate activates EGFR.
* EGFR activates PIK3CD group (PIK3CD, PIK3CB, PIK3CA, PIK3R3, PIK3R2, PIK3R1).
* PIK3CD group activates Phosphatidylinositol-3,4,5-trisphosphate.
* Phosphatidylinositol-3,4,5-trisphosphate activates CYTH1 group (CYTH1, CYTH2, CYTH4, CYTH3) and AKT1/AKT2/AKT3.
* CYTH1 group activates ARF6.
* ARF6 activates ARF1/132003631 [ARF1_2].
* ARF1/132003631 [ARF1_2] activates WASF1/WASF2.
* AKT1/AKT2/AKT3 activates MDM2 by phosphorylation.
* AKT1/AKT2/AKT3 indirectly activates RPS6KB1/RPS6KB2 by phosphorylation.
* AKT1/AKT2/AKT3 inhibits FOXO1 group (FOXO1, FOXO3, FOXO4, FOXO6) and GSK3A/GSK3B by phosphorylation.
* MDM2 inhibits TP53.
* TP53 induces expression of BCL2L1 and BCL2.
* ATM activates TP53.
* PLCB2 group (PLCB2, PLCB3, PLCB4, PLCB1, PLCD3, PLCD1, PLCD4, PLCE1, PLCG1, PLCG2, PLCZ1) activates D-myo-Inositol 1,4,5-trisphosphate.
* D-myo-Inositol 1,4,5-trisphosphate activates ITPR1/ITPR2/ITPR3.
* ITPR1/ITPR2/ITPR3 activates Calcium cation.
* Calcium cation activates CAST.
* CAST inhibits the complex of CAPNS1 + CAPN1/CAPN2.
* CAPN1/CAPN2 inhibits TP53 by phosphorylation.
* BNIP3 activates PPID/132002997 [PPID].
* The complex of HKDC1 group (HKDC1, HK1, HK2, HK3) + VDAC1/131998822 [VDAC1] indirectly inhibits BAX.
* BAX indirectly activates 132013022 [CYC]/132015876 [CYC].
* IL1B activates IL1R1.
* IL1R1 indirectly activates TRAF6.
* TRAF6 activates the complex of TAB1/TAB2/TAB3 + MAP3K7.
* The complex of TAB1/TAB2/TAB3 + MAP3K7 activates CHUK/IKBKB by phosphorylation.
* Lipopolysaccharide activates CD14.
* CD14 activates TLR4.
* TLR4 indirectly activates TRAF6.
* 132029007 [CASP4] indirectly activates IL1B and IL18/132002682 [IL18].
* TNF activates TNFRSF1A.
* TNFRSF1A activates the complex of TRAF2/TRAF5 + RIPK1 + TRADD.
* The complex of TRAF2/TRAF5 + RIPK1 + TRADD activates the complex of TAB1/TAB2/TAB3 + MAP3K7.
* TLR5 indirectly activates TRAF6.
* The complex of UBE2N group (UBE2N, 132008706 [UBE2N], 132014220 [UBE2N], 132020538 [UBE2N], 132022630 [UBE2N], 132023506 [UBE2N]) + UBE2V2/UBE2V1/132010475 [UBE2V] activates TRAF2/TRAF5 by ubiquitination.
* TNIP1 inhibits IKBKG.
* The complex of CHUK/IKBKB + IKBKG phosphorylates NFKBIA/NFKBIB.
* NFKBIA/NFKBIB dissociates from the complex of NFKB1 + RELA.
* The complex of NFKB1 + RELA induces expression of TNF, CXCL8 and TIFA.
* The complex of RBX1 group (RBX1, CUL1, SKP1, 132013173 [SKP1], 132013360 [SKP1]) + BTRC/FBXW11/132001173 [FBXW1_11] + UBE2D3/UBE2D1/UBE2D2 activates NFKBIA/NFKBIB by ubiquitination.
* U2AF1L4/U2AF1 induces expression of CXCL8, CCL5, CSF2 and IL1B.
* Diacylglycerol activates PRKCD/PRKCE/PRKCQ.
* PRKCD/PRKCE/PRKCQ indirectly activates TRAF2.
* TRAF2 activates RIPK1.
* RIPK1 activates the complex of TAB1/TAB2/TAB3 + MAP3K7.
* The complex of RBCK1 + RNF31 + SHARPIN activates RIPK1 by ubiquitination.
* Diacylglycerol indirectly activates the complex of BCL10 + MALT1.
* The complex of BCL10 + MALT1 activates TRAF6.
* D-glycero-beta-D-manno-Heptose 1,7-bisphosphate indirectly activates TIFA.
* TIFA activates TRAF6.
* The complex of UBE2V2/UBE2V1/132010475 [UBE2V] + UBE2N group activates TRAF6.
* The complex of NOD1 + ARHGEF2 activates RIPK2/132026122 [RIPK2].
* RIPK2/132026122 [RIPK2] activates CHUK/IKBKB by phosphorylation.
* RIPK2/132026122 [RIPK2] indirectly activates MAPK10/MAPK8/MAPK9.
* RIPK2/132026122 [RIPK2] indirectly induces expression of BCL2.
* BCL2 inhibits PPID/132002997 [PPID].
* MAPK10/MAPK8/MAPK9 activates JUN by phosphorylation.
* CGAS activates STING1/132028570 [STING1] via Cyclic GMP-AMP.
* ARF1/132003631 [ARF1_2] activates STING1/132028570 [STING1].
* STING1/132028570 [STING1] activates TBK1.
* TBK1 activates IRF3.
* IRF3 induces expression of IFNB1.
* MAPK1/MAPK3/132008541 [ERK] activates RPS6KA5 by phosphorylation.
* RPS6KA5 activates H3-4 group (H3-4, 132001426 [H3], 132003991 [H3], 132007244 [H3], 132009184 [H3], 132010451 [H3], 132025514 [H3]) and CBX3/132017450 [CBX3]/132027850 [CBX3] by phosphorylation.
* H3-4 group induces expression of CXCL8.
* CBX3/132017450 [CBX3]/132027850 [CBX3] induces expression of CXCL8.
* The complex of ATG16L1 + ATG5 + ATG12 activates MAP1LC3B/MAP1LC3A/MAP1LC3C.
* MYD88 indirectly activates TBK1.
* RRAGB group (RRAGB, RRAGA, RRAGC, RRAGD) activates MTOR/RPTOR/AKT1S1.
* 1-Phosphatidyl-1D-myo-inositol 3-phosphate binds WIPI1/WIPI2.
* WIPI1/WIPI2 binds TECPR1.
* TECPR1 binds ATG5.
* MAP1LC3B/MAP1LC3A/MAP1LC3C binds SQSTM1 and CALCOCO2.
* CALCOCO2 binds UBA52 group (UBA52, RPS27A, UBC, 132003531 [RP-L40e], 132022160 [RP-L40e], 132027959 [RP-L40e], 132011492 [RP-S27Ae]) and SEPTIN2 group (SEPTIN2, SEPTIN9, SEPTIN3, SEPTIN12, SEPTIN11, SEPTIN6, SEPTIN8, SEPTIN7, 132013769 [SEPT2]).
* SQSTM1 binds UBA52 group and SEPTIN2 group.
* C3 is linked to ATG16L1 (relation type not given).
* ATG16L1 is linked to MAP1LC3B/MAP1LC3A/MAP1LC3C (relation type not given).
* FNBP1L/FNBP1 indirectly inhibits SQSTM1 and CALCOCO2.
* GLMN inhibits NLRP3 and NLRC4.
* NLRP3 activates 132027175 [PYCARD].
* NLRC4 activates 132027175 [PYCARD].

Genes:
* HKDC1 (132015224): hexokinase HKDC1 [K00844; EC 2.7.1.1]
* HK1 (132016372): hexokinase-1 isoform X1 [K00844; EC 2.7.1.1]
* HK2 (132021415): hexokinase-2 [K00844; EC 2.7.1.1]
* HK3 (132028459): hexokinase-3 isoform X1 [K00844; EC 2.7.1.1]
* PIK3C3 (132023584): phosphatidylinositol 3-kinase catalytic subunit type 3 isoform X1 [K00914; EC 2.7.1.137]
* PIK3CD (132001008): phosphatidylinositol 4,5-bisphosphate 3-kinase catalytic subunit delta isoform isoform X1 [K00922; EC 2.7.1.153]
* PIK3CB (132010495): LOW QUALITY PROTEIN: phosphatidylinositol 4,5-bisphosphate 3-kinase catalytic subunit beta isoform [K00922; EC 2.7.1.153]
* PIK3CA (132012033): phosphatidylinositol 4,5-bisphosphate 3-kinase catalytic subunit alpha isoform [K00922; EC 2.7.1.153]
* PLCG1 (132021927): 1-phosphatidylinositol 4,5-bisphosphate phosphodiesterase gamma-1 isoform X1 [K01116; EC 3.1.4.11]
* CAPN1 (132019080): calpain-1 catalytic subunit [K01367; EC 3.4.22.52]
* BAX (132006078): apoptosis regulator BAX [K02159]
* BCL2 (132023669): apoptosis regulator Bcl-2 isoform X1 [K02161]
* NFKB1 (132001757): nuclear factor NF-kappa-B p105 subunit isoform X1 [K02580]
* NFKBIB (132005204): NF-kappa-B inhibitor beta isoform X1 [K02581]
* PIK3R3 (132000809): phosphatidylinositol 3-kinase regulatory subunit gamma isoform X1 [K02649]
* PIK3R2 (132011173): phosphatidylinositol 3-kinase regulatory subunit beta [K02649]
* PIK3R1 (132028693): phosphatidylinositol 3-kinase regulatory subunit alpha isoform X1 [K02649]
* RIPK1 (132018518): receptor-interacting serine/threonine-protein kinase 1 [K02861; EC 2.7.11.1]
* 132003531: ubiquitin-ribosomal protein eL40 fusion protein-like [K02927]
* UBA52 (132011192): ubiquitin-ribosomal protein eL40 fusion protein [K02927]
* 132022160: ubiquitin-ribosomal protein eL40 fusion protein-like [K02927]
* 132027959: ubiquitin-like isoform X1 [K02927]
* 132011492: ubiquitin-ribosomal protein eS31 fusion protein-like [K02977]
* RPS27A (132021546): ubiquitin-40S ribosomal protein S27a [K02977]
* GSK3B (132012195): glycogen synthase kinase-3 beta isoform X1 [K03083; EC 2.7.11.26]
* 132013173: S-phase kinase-associated protein 1-like [K03094]
* 132013360: S-phase kinase-associated protein 1-like [K03094]
* SKP1 (132028518): S-phase kinase-associated protein 1 [K03094]
* TNF (132017188): tumor necrosis factor isoform X1 [K03156]
* TNFRSF1A (132019939): tumor necrosis factor receptor superfamily member 1A [K03158]
* TRADD (132006073): tumor necrosis factor receptor type 1-associated DEATH domain protein isoform X1 [K03171]
* TRAF2 (132024227): TNF receptor-associated factor 2 isoform X1 [K03173; EC 2.3.2.27]
* TRAF6 (132021320): TNF receptor-associated factor 6 [K03175; EC 2.3.2.27]
* CUL1 (132015602): cullin-1 [K03347]
* 132001173: LOW QUALITY PROTEIN: beta-TrCP-like [K03362]
* BTRC (132016713): F-box/WD repeat-containing protein 1A isoform X1 [K03362]
* FBXW11 (132028419): F-box/WD repeat-containing protein 11 isoform X1 [K03362]
* CAPN2 (132025535): calpain-2 catalytic subunit [K03853; EC 3.4.22.53]
* RBX1 (132019190): E3 ubiquitin-protein ligase RBX1 [K03868; EC 2.3.2.32]
* C3 (132010864): complement C3 [K03990]
* CAST (132028812): calpastatin [K04281]
* EGFR (132016105): epidermal growth factor receptor [K04361; EC 2.7.10.1]
* 132008541: mitogen-activated protein kinase 1-like [K04371; EC 2.7.11.24]
* MAPK1 (132023779): mitogen-activated protein kinase 1 [K04371; EC 2.7.11.24]
* MAPK3 (132026755): mitogen-activated protein kinase 3 [K04371; EC 2.7.11.24]
* IL1R1 (132021637): interleukin-1 receptor type 1 isoform X1 [K04386]
* CD14 (132028592): monocyte differentiation antigen CD14 [K04391]
* RAC1 (132026481): ras-related C3 botulinum toxin substrate 1 isoform X1 [K04392]
* 132000635: cell division control protein 42 homolog [K04393]
* CDC42 (132001733): cell division control protein 42 homolog isoform X1 [K04393]
* 132017383: cell division control protein 42 homolog [K04393]
* 132029007: caspase-1-like isoform X1 [K04394; EC 3.4.22.57, 3.4.22.64]
* TAB1 (132019209): TGF-beta-activated kinase 1 and MAP3K7-binding protein 1 isoform X1 [K04403]
* TAB2 (132018229): TGF-beta-activated kinase 1 and MAP3K7-binding protein 2 isoform X1 [K04404]
* MAP3K7 (132018302): mitogen-activated protein kinase kinase kinase 7 isoform X1 [K04427; EC 2.7.11.25]
* CRK (132004503): adapter molecule crk isoform X1 [K04438]
* CRKL (132023406): crk-like protein [K04438]
* MAPK10 (132001060): mitogen-activated protein kinase 10 isoform X1 [K04440; EC 2.7.11.24]
* MAPK8 (132016577): mitogen-activated protein kinase 8 isoform X1 [K04440; EC 2.7.11.24]
* MAPK9 (132027429): mitogen-activated protein kinase 9 isoform X1 [K04440; EC 2.7.11.24]
* MAPK14 (132017920): mitogen-activated protein kinase 14 isoform X1 [K04441; EC 2.7.11.24]
* MAPK13 (132017921): mitogen-activated protein kinase 13 isoform X1 [K04441; EC 2.7.11.24]
* MAPK11 (132019083): mitogen-activated protein kinase 11 [K04441; EC 2.7.11.24]
* MAPK12 (132019085): mitogen-activated protein kinase 12 isoform X1 [K04441; EC 2.7.11.24]
* RPS6KA5 (132000094): ribosomal protein S6 kinase alpha-5 isoform X1 [K04445; EC 2.7.11.1]
* JUN (132000935): transcription factor Jun [K04448]
* TP53 (132003790): cellular tumor antigen p53 isoform X1 [K04451]
* AKT1 (132000311): RAC-alpha serine/threonine-protein kinase [K04456; EC 2.7.11.1]
* AKT2 (132005674): RAC-beta serine/threonine-protein kinase isoform X1 [K04456; EC 2.7.11.1]
* AKT3 (132025379): RAC-gamma serine/threonine-protein kinase [K04456; EC 2.7.11.1]
* CHUK (132016695): inhibitor of nuclear factor kappa-B kinase subunit alpha isoform X1 [K04467; EC 2.7.11.10]
* RHOA (132011318): transforming protein RhoA [K04513]
* ROCK1 (132023518): rho-associated protein kinase 1 isoform X1 [K04514; EC 2.7.11.39]
* IL1B (132022474): interleukin-1 beta [K04519]
* BCL2L1 (132021817): bcl-2-like protein 1 isoform X1 [K04570]
* RPS6KB1 (132004290): ribosomal protein S6 kinase beta-1 isoform X1 [K04688; EC 2.7.11.1]
* RPS6KB2 (132017832): ribosomal protein S6 kinase beta-2 isoform X1 [K04688; EC 2.7.11.1]
* ATM (132028698): serine-protein kinase ATM isoform X1 [K04728; EC 2.7.11.1]
* MYD88 (132011660): myeloid differentiation primary response protein MyD88 isoform X1 [K04729]
* NFKBIA (131999888): NF-kappa-B inhibitor alpha [K04734]
* RELA (132018657): transcription factor p65 [K04735]
* ITPR1 (132011514): inositol 1,4,5-trisphosphate receptor type 1 [K04958]
* ITPR2 (132019550): inositol 1,4,5-trisphosphate receptor type 2 isoform X1 [K04959]
* ITPR3 (132017890): inositol 1,4,5-trisphosphate receptor type 3 isoform X1 [K04960]
* TBK1 (132019462): serine/threonine-protein kinase TBK1 isoform X1 [K05410; EC 2.7.11.10]
* IRF3 (132005020): interferon regulatory factor 3 isoform X1 [K05411]
* IFNB1 (132025125): interferon beta [K05415]
* CSF2 (132027865): granulocyte-macrophage colony-stimulating factor [K05427]
* 132002682: LOW QUALITY PROTEIN: interleukin-18-like [K05482]
* IL18 (132028277): interleukin-18 [K05482]
* ACTG1 (132003745): actin, cytoplasmic 2 [K05692]
* ACTB (132026463): actin, cytoplasmic 1 [K05692]
* ACTN1 (132000063): alpha-actinin-1 isoform X1 [K05699]
* ACTN4 (132004838): alpha-actinin-4 isoform X1 [K05699]
* VCL (132016526): vinculin isoform X1 [K05700]
* SRC (132021907): proto-oncogene tyrosine-protein kinase Src isoform X1 [K05704; EC 2.7.10.2]
* ITGB1 (132020196): integrin beta-1 [K05719]
* PTK2 (132014328): focal adhesion kinase 1 isoform X1 [K05725; EC 2.7.10.2]
* BCAR1 (132005689): breast cancer anti-estrogen resistance protein 1 isoform X1 [K05726]
* DIAPH1 (132028607): protein diaphanous homolog 1 isoform X1 [K05740]
* WASF2 (132001878): actin-binding protein WASF2 [K05748]
* WASF1 (132018358): actin-binding protein WASF1 isoform X1 [K05753]
* ARPC5L (132024427): actin-related protein 2/3 complex subunit 5-like protein isoform X1 [K05754]
* ARPC5 (132025452): actin-related protein 2/3 complex subunit 5 [K05754]
* ARPC4 (132011543): actin-related protein 2/3 complex subunit 4 [K05755]
* ARPC3 (132023745): actin-related protein 2/3 complex subunit 3 [K05756]
* ARPC1B (132026505): actin-related protein 2/3 complex subunit 1B [K05757]
* ARPC1A (132026506): actin-related protein 2/3 complex subunit 1A [K05757]
* ARPC2 (132013536): actin-related protein 2/3 complex subunit 2 [K05758]
* PFN1 (132003855): profilin-1 [K05759]
* PFN2 (132012135): profilin-2 isoform X1 [K05759]
* PFN4 (132021177): profilin-4 [K05759]
* PFN3 (132027847): profilin-3 [K05759]
* PXN (132023227): paxillin isoform X1 [K05760]
* PLCD3 (132003329): 1-phosphatidylinositol 4,5-bisphosphate phosphodiesterase delta-3 isoform X1 [K05857; EC 3.1.4.11]
* PLCD1 (132011663): 1-phosphatidylinositol 4,5-bisphosphate phosphodiesterase delta-1 isoform X1 [K05857; EC 3.1.4.11]
* PLCD4 (132013548): 1-phosphatidylinositol 4,5-bisphosphate phosphodiesterase delta-4 [K05857; EC 3.1.4.11]
* PLCB2 (131999626): 1-phosphatidylinositol 4,5-bisphosphate phosphodiesterase beta-2 isoform X1 [K05858; EC 3.1.4.11]
* PLCB3 (132019538): 1-phosphatidylinositol 4,5-bisphosphate phosphodiesterase beta-3 [K05858; EC 3.1.4.11]
* PLCB4 (132021732): 1-phosphatidylinositol 4,5-bisphosphate phosphodiesterase beta-4 isoform X1 [K05858; EC 3.1.4.11]
* PLCB1 (132021734): 1-phosphatidylinositol 4,5-bisphosphate phosphodiesterase beta-1 isoform X1 [K05858; EC 3.1.4.11]
* PLCG2 (132005665): 1-phosphatidylinositol 4,5-bisphosphate phosphodiesterase gamma-2 [K05859; EC 3.1.4.11]
* PLCE1 (132016639): 1-phosphatidylinositol 4,5-bisphosphate phosphodiesterase epsilon-1 isoform X1 [K05860; EC 3.1.4.11]
* PLCZ1 (132020627): 1-phosphatidylinositol 4,5-bisphosphate phosphodiesterase zeta-1 [K05861; EC 3.1.4.11]
* 131998822: voltage-dependent anion-selective channel protein 1-like [K05862]
* VDAC1 (132028515): voltage-dependent anion-selective channel protein 1 isoform X1 [K05862]
* PPID (132000764): peptidyl-prolyl cis-trans isomerase D isoform X1 [K05864; EC 5.2.1.8]
* 132002997: peptidyl-prolyl cis-trans isomerase D-like [K05864; EC 5.2.1.8]
* PRKCD (132011420): protein kinase C delta type isoform X1 [K06068; EC 2.7.11.13]
* HCLS1 (132011844): hematopoietic lineage cell-specific protein [K06106]
* CTTN (132017251): src substrate cortactin isoform X1 [K06106]
* CD44 (132021434): CD44 antigen isoform X1 [K06256]
* TLN2 (131999469): talin-2 isoform X1 [K06271]
* TLN1 (132024612): talin-1 isoform X1 [K06271]
* ILK (132023484): integrin-linked protein kinase [K06272; EC 2.7.11.1]
* ITGA5 (132019757): integrin alpha-5 isoform X1 [K06484]
* MDM2 (132019435): E3 ubiquitin-protein ligase Mdm2 isoform X1 [K06643; EC 2.3.2.27]
* UBE2D3 (132001794): ubiquitin-conjugating enzyme E2 D3 isoform X1 [K06689; EC 2.3.2.23]
* UBE2D1 (132015194): ubiquitin-conjugating enzyme E2 D1 isoform X1 [K06689; EC 2.3.2.23]
* UBE2D2 (132028571): ubiquitin-conjugating enzyme E2 D2 isoform X1 [K06689; EC 2.3.2.23]
* FOXO1 (132002979): forkhead box protein O1 [K07201]
* MTOR (132001170): serine/threonine-protein kinase mTOR [K07203; EC 2.7.11.1]
* RPTOR (132004086): regulatory-associated protein of mTOR [K07204]
* IKBKB (132006530): inhibitor of nuclear factor kappa-B kinase subunit beta isoform X1 [K07209; EC 2.7.11.10]
* IKBKG (132006829): NF-kappa-B essential modulator isoform X1 [K07210]
* BCL10 (132001076): B-cell lymphoma/leukemia 10 [K07368]
* MALT1 (132023653): mucosa-associated lymphoid tissue lymphoma translocation protein 1 isoform X1 [K07369; EC 3.4.22.-]
* 132003631: ADP-ribosylation factor 2 [K07937]
* ARF1 (132027463): ADP-ribosylation factor 1 [K07937]
* ARF6 (131999924): ADP-ribosylation factor 6 [K07941]
* PIK3R4 (132011783): phosphoinositide 3-kinase regulatory subunit 4 isoform X1 [K08333; EC 2.7.11.1]
* BECN1 (132004036): beclin-1 isoform X1 [K08334]
* BECN2 (132026320): beclin-2 [K08334]
* ATG12 (132027384): ubiquitin-like protein ATG12 isoform X1 [K08336]
* ATG5 (132018325): autophagy protein 5 isoform X1 [K08339]
* CAPNS1 (132006022): calpain, small subunit 1 [K08583]
* NOD1 (132015827): nucleotide-binding oligomerization domain-containing protein 1 [K08727]
* 132013022: cytochrome c, testis-specific [K08738]
* 132015876: cytochrome c [K08738]
* UBC (132003144): LOW QUALITY PROTEIN: polyubiquitin-C [K08770]
* GSK3A (132004779): glycogen synthase kinase-3 alpha isoform X1 [K08822; EC 2.7.11.26]
* RIPK2 (132014142): receptor-interacting serine/threonine-protein kinase 2 [K08846; EC 2.7.11.1]
* 132026122: LOW QUALITY PROTEIN: receptor-interacting serine/threonine-protein kinase 2-like [K08846; EC 2.7.11.1]
* FOXO3 (132018343): LOW QUALITY PROTEIN: forkhead box protein O3 [K09408]
* TRAF5 (132025400): TNF receptor-associated factor 5 isoform X1 [K09849]
* CXCL8 (132007064): interleukin-8 [K10030]
* TLR4 (132024470): toll-like receptor 4 isoform X1 [K10160]
* TLR5 (132025536): toll-like receptor 5 [K10168]
* MYL2 (132023807): myosin regulatory light chain 2, ventricular/cardiac muscle isoform isoform X1 [K10351]
* MAP1LC3B (132005768): microtubule-associated proteins 1A/1B light chain 3B isoform X1 [K10435]
* MAP1LC3A (132022732): microtubule-associated proteins 1A/1B light chain 3A [K10435]
* MAP1LC3C (132026060): microtubule-associated proteins 1A/1B light chain 3C [K10435]
* 132008706: ubiquitin-conjugating enzyme E2 N-like [K10580; EC 2.3.2.23]
* 132014220: ubiquitin-conjugating enzyme E2 N-like [K10580; EC 2.3.2.23]
* UBE2N (132019362): ubiquitin-conjugating enzyme E2 N [K10580; EC 2.3.2.23]
* 132020538: ubiquitin-conjugating enzyme E2 N-like [K10580; EC 2.3.2.23]
* 132022630: ubiquitin-conjugating enzyme E2 N-like [K10580; EC 2.3.2.23]
* 132023506: ubiquitin-conjugating enzyme E2 N-like [K10580; EC 2.3.2.23]
* RBCK1 (132021811): ranBP-type and C3HC4-type zinc finger-containing protein 1 isoform X1 [K10630; EC 2.3.2.31]
* 132010475: ubiquitin-conjugating enzyme E2 variant [K10704]
* UBE2V2 (132014006): ubiquitin-conjugating enzyme E2 variant [K10704]
* UBE2V1 (132022019): ubiquitin-conjugating enzyme E2 variant [K10704]
* 132001426: histone H3 [K11253]
* 132003991: histone H3.3A [K11253]
* 132007244: histone H3.3A-like [K11253]
* 132009184: histone H3.1-like [K11253]
* 132010451: histone H3.3-like type 2 [K11253]
* 132025514: histone H3.3A [K11253]
* H3-4 (132028092): histone H3.1t [K11253]
* CBX3 (132015874): chromobox protein homolog 3 isoform X1 [K11586]
* 132017450: chromobox protein homolog 3-like [K11586]
* 132027850: chromobox protein homolog 3-like [K11586]
* RNF31 (131999832): E3 ubiquitin-protein ligase RNF31 isoform X1 [K11974; EC 2.3.2.31]
* FOXO4 (132007277): forkhead box protein O4 [K12358]
* ELMO1 (132015793): engulfment and cell motility protein 1 [K12366]
* CCL5 (132003361): C-C motif chemokine 5 [K12499]
* STING1 (132028569): stimulator of interferon genes protein [K12654]
* 132028570: stimulator of interferon genes protein-like [K12654]
* MYL5 (131998882): myosin light chain 5 [K12753]
* MYL7 (132015131): myosin regulatory light chain 2, atrial isoform [K12754]
* MYL9 (132021891): myosin regulatory light polypeptide 9 [K12755]
* MYL10 (132027152): myosin regulatory light chain 10 [K12756]
* 132009910: myosin regulatory light chain 12B-like [K12757]
* 132017265: myosin regulatory light chain 12B-like [K12757]
* 132023504: myosin regulatory light polypeptide 9 [K12757]
* 132023505: myosin regulatory light chain 12B [K12757]
* MYL11 (132026721): myosin regulatory light chain 11 isoform X1 [K12758]
* ARHGEF2 (132025878): Rho guanine nucleotide exchange factor 2 [K12791]
* TAB3 (132006770): TGF-beta-activated kinase 1 and MAP3K7-binding protein 3 isoform X1 [K12793]
* 132027175: apoptosis-associated speck-like protein containing a CARD [K12799]
* NLRP3 (132028082): NACHT, LRR and PYD domains-containing protein 3 [K12800]
* NLRC4 (132022308): NLR family CARD domain-containing protein 4 [K12805]
* U2AF1L4 (132004814): splicing factor U2AF 35 kDa subunit [K12836]
* U2AF1 (132012437): splicing factor U2AF 35 kDa subunit [K12836]
* DOCK1 (132016872): dedicator of cytokinesis protein 1 isoform X1 [K13708]
* SQSTM1 (132027425): sequestosome-1 [K14381]
* BNIP3 (132016885): BCL2/adenovirus E1B 19 kDa protein-interacting protein 3 [K15464]
* AKT1S1 (132006125): proline-rich AKT1 substrate 1 isoform X1 [K16184]
* RRAGB (132007284): Ras-related GTP-binding protein A/B [K16185]
* RRAGA (132024710): Ras-related GTP-binding protein A/B [K16185]
* RRAGC (132002249): Ras-related GTP-binding protein C/D [K16186]
* RRAGD (132018294): Ras-related GTP-binding protein C/D [K16186]
* SEPTIN9 (132003122): septin-9 isoform X1 [K16938]
* SEPTIN3 (132019165): neuronal-specific septin-3 isoform X1 [K16938]
* SEPTIN12 (132026938): septin-12 [K16938]
* SEPTIN11 (132007333): septin-11 isoform X1 [K16939]
* SEPTIN6 (132007591): septin-6 isoform X1 [K16939]
* SEPTIN8 (132028502): septin-8 isoform X1 [K16939]
* SEPTIN2 (132013724): septin-2 isoform X1 [K16942]
* 132013769: LOW QUALITY PROTEIN: septin-2-like [K16942]
* SEPTIN7 (132015798): septin-7 isoform X1 [K16944]
* ACTR2 (132021498): actin-related protein 2 [K17260]
* ROCK2 (132021141): rho-associated protein kinase 2 [K17388; EC 2.7.11.39]
* CGAS (132017214): cyclic GMP-AMP synthase [K17834; EC 2.7.7.86]
* FOXO6 (132000662): forkhead box protein O6 [K17847]
* ATG14 (131999970): beclin 1-associated autophagy-related key regulator [K17889]
* ATG16L1 (132013655): autophagy-related protein 16-1 [K17890]
* WIPI1 (132004564): autophagy-related protein 18 [K17908]
* WIPI2 (132026457): autophagy-related protein 18 [K17908]
* TECPR1 (132026494): tectonin beta-propeller repeat-containing protein 1 [K17988]
* PRKCE (132021606): protein kinase C epsilon type isoform X1 [K18050; EC 2.7.11.13]
* PRKCQ (132020038): protein kinase C theta type isoform X1 [K18052; EC 2.7.11.13]
* CYTH1 (132003109): cytohesin [K18441]
* CYTH2 (132004848): cytohesin [K18441]
* CYTH4 (132019252): cytohesin [K18441]
* CYTH3 (132026484): cytohesin [K18441]
* ACTR3 (132013941): actin-related protein 3 [K18584]
* ACTR3B (132015540): actin-related protein 3B isoform X1 [K18584]
* ELMO2 (132021993): engulfment and cell motility protein 2 [K18985]
* FNBP1L (132001139): formin-binding protein 1 [K20121]
* FNBP1 (132024334): formin-binding protein 1 [K20121]
* SHARPIN (132014385): sharpin isoform X1 [K20894]
* CALCOCO2 (132004430): calcium-binding and coiled-coil domain-containing protein 2 [K21348]
* GLMN (132001126): glomulin [K23345]
* WASL (132015748): actin nucleation-promoting factor WASL [K23612]
* TIFA (132002255): TRAF-interacting protein with FHA domain-containing protein A [K23826]
* TNIP1 (132028335): TNFAIP3-interacting protein 1 [K23829]
